Organism: Lonicera japonica
Source: MapMan bin assignment (PLAZA 5.0)

Genes assigned to this bin (15):
Lj2A1104T78, Lj2A565G28, Lj2A601G13, Lj2A75G40, Lj2C187T8, Lj4A48T71, Lj4A86T100, Lj4C144G10, Lj4C54T4, Lj4C852G0, Lj7A68T86, Lj7C16G12, Lj7C16T11, Lj7C19G3, Lj7C68G10

MapMan bin: RNA biosynthesis > transcriptional regulation > B3  transcription factor superfamily > transcription factor (REM)
Identifier: 15.5.5.2
Parent bin: RNA biosynthesis > transcriptional regulation > B3  transcription factor superfamily
